Terpenoid backbone biosynthesis - Pongo pygmaeus (Bornean orangutan)
KEGG pathway ppyg00900
Organism: Pongo pygmaeus (Bornean orangutan) (Eukaryotes > Animals > Mammals > Primates)
Derived from the reference map by orthology, which does not show that the pathway is active here.
Class: Metabolism > Metabolism of terpenoids and polyketides

[C5 isoprenoid biosynthesis, mevalonate pathway (module M00095, complete in this genome)]
Step 1: Acetyl-CoA <=> Acetoacetyl-CoA. 2 Acetyl-CoA <=> CoA + Acetoacetyl-CoA (R00238, EC 2.3.1.9). Catalysed by acetyl-CoA C-acetyltransferase: ACAT1 (129008965), ACAT2 (129038835).
Step 2: Acetoacetyl-CoA + Acetyl-CoA => (S)-3-Hydroxy-3-methylglutaryl-CoA. (S)-3-Hydroxy-3-methylglutaryl-CoA + CoA <=> Acetyl-CoA + H2O + Acetoacetyl-CoA (R01978, EC 2.3.3.10). Catalysed by hydroxymethylglutaryl-CoA synthase: HMGCS2 (129015852), HMGCS1 (129036832).
Step 3: (S)-3-Hydroxy-3-methylglutaryl-CoA => (R)-Mevalonate. (R)-Mevalonate + CoA + 2 NADP+ <=> (S)-3-Hydroxy-3-methylglutaryl-CoA + 2 NADPH + 2 H+ (R02082, EC 1.1.1.34). Catalysed by hydroxymethylglutaryl-CoA reductase (NADPH): HMGCR (129036875).
Step 4: (R)-Mevalonate => (R)-5-Phosphomevalonate. ATP + (R)-Mevalonate <=> ADP + (R)-5-Phosphomevalonate (R02245, EC 2.7.1.36). Catalysed by mevalonate kinase: MVK (129009649).
Step 5: (R)-5-Phosphomevalonate => (R)-5-Diphosphomevalonate. ATP + (R)-5-Phosphomevalonate <=> ADP + (R)-5-Diphosphomevalonate (R03245, EC 2.7.4.2). Catalysed by phosphomevalonate kinase: PMVK (129018607).
Step 6: (R)-5-Diphosphomevalonate => Isopentenyl diphosphate. ATP + (R)-5-Diphosphomevalonate <=> ADP + Orthophosphate + Isopentenyl diphosphate + CO2 (R01121, EC 4.1.1.33). Catalysed by diphosphomevalonate decarboxylase: MVD (129015730).
Step 7: Isopentenyl diphosphate <=> Dimethylallyl diphosphate (R01123, EC 5.3.3.2). Catalysed by isopentenyl-diphosphate Delta-isomerase: IDI2 (129006500), IDI1 (129006785).

[C10-C20 isoprenoid biosynthesis, non-plant eukaryotes (module M00367, complete in this genome)]
Step 1: Dimethylallyl diphosphate + Isopentenyl diphosphate => Geranyl diphosphate. Dimethylallyl diphosphate + Isopentenyl diphosphate <=> Diphosphate + Geranyl diphosphate (R01658, EC 2.5.1.1). Catalysed by farnesyl diphosphate synthase: FDPS (129017958), 129041186; geranylgeranyl diphosphate synthase, type III: GGPS1 (129041743).
Step 2: Geranyl diphosphate + Isopentenyl diphosphate => trans,trans-Farnesyl diphosphate. Geranyl diphosphate + Isopentenyl diphosphate <=> Diphosphate + trans,trans-Farnesyl diphosphate (R02003, EC 2.5.1.10). Catalysed by farnesyl diphosphate synthase: FDPS, 129041186; geranylgeranyl diphosphate synthase, type III: GGPS1.
Step 3: trans,trans-Farnesyl diphosphate + Isopentenyl diphosphate => Geranylgeranyl diphosphate. trans,trans-Farnesyl diphosphate + Isopentenyl diphosphate <=> Diphosphate + Geranylgeranyl diphosphate (R02061, EC 2.5.1.29). Catalysed by geranylgeranyl diphosphate synthase, type III: GGPS1.

[Further reactions]
trans,trans-Farnesyl diphosphate => ditrans,polycis-Polyprenyl diphosphate. trans,trans-Farnesyl diphosphate + n Isopentenyl diphosphate <=> ditrans,polycis-Polyprenyl diphosphate + n Diphosphate (R05556, EC 2.5.1.87). Catalysed by ditrans,polycis-polyprenyl diphosphate synthase: DHDDS (129042762); dehydrodolichyl diphosphate syntase complex subunit NUS1: NUS1 (129038109).
trans,trans-Farnesyl diphosphate => all-trans-Decaprenyl diphosphate. trans,trans-Farnesyl diphosphate + 7 Isopentenyl diphosphate <=> all-trans-Decaprenyl diphosphate + 7 Diphosphate (R09249, EC 2.5.1.91). Catalysed by decaprenyl-diphosphate synthase subunit 1: PDSS1 (129006673); decaprenyl-diphosphate synthase subunit 2: PDSS2 (129038663).
trans,trans-Farnesyl diphosphate => S-Farnesyl protein. trans,trans-Farnesyl diphosphate + Protein-cysteine <=> S-Farnesyl protein + Diphosphate (R09844, EC 2.5.1.58). Catalysed by protein farnesyltransferase subunit beta: FNTB (129013337); protein farnesyltransferase/geranylgeranyltransferase type-1 subunit alpha: FNTA (129043136).
S-Farnesyl protein => Protein C-terminal S-farnesyl-L-cysteine. S-Farnesyl protein + H2O <=> Protein C-terminal S-farnesyl-L-cysteine + Peptide (R09845, EC 3.4.24.84). Catalysed by STE24 endopeptidase: ZMPSTE24 (129039432); intramembrane prenyl-peptidase: RCE1 (129009062).
Protein C-terminal S-farnesyl-L-cysteine => Protein C-terminal S-farnesyl-L-cysteine methyl ester. S-Adenosyl-L-methionine + Protein C-terminal S-farnesyl-L-cysteine <=> S-Adenosyl-L-homocysteine + Protein C-terminal S-farnesyl-L-cysteine methyl ester (R04496, EC 2.1.1.100). Catalysed by protein-S-isoprenylcysteine O-methyltransferase: ICMT (129009264).
Farnesylcysteine => 2-trans,6-trans-Farnesal. Farnesylcysteine + Oxygen + H2O <=> 2-trans,6-trans-Farnesal + L-Cysteine + Hydrogen peroxide (R09562, EC 1.8.3.5, 1.8.3.6). Catalysed by prenylcysteine oxidase / farnesylcysteine lyase: PCYOX1 (129030291).

[Modules complete in this genome]
C10-C20 isoprenoid biosynthesis, non-plant eukaryotes (M00367)
C5 isoprenoid biosynthesis, mevalonate pathway (M00095)
